D-ribose degradation in Leishmania martiniquensis

Class: Carbohydrate metabolism. Proteins placed by automatic annotation (unreviewed entries).

Sub-pathway: D-ribose 5-phosphate from beta-D-ribopyranose
Step 2 of 2: ribokinase (EC 2.7.1.15). Genes: LSCM1_03386 (A0A836GK73)
  D-ribose + ATP = D-ribose 5-phosphate + ADP + H(+) [RHEA:13697]
